combined oxidative phosphorylation deficiency 54
Mus musculus, Rat Genome Database disease ontology annotations

A combined oxidative phosphorylation deficiency that has material basis in homozygous or compound heterozygous mutation in the PRORP gene on chromosome 14q13.

Identifier: DOID:0070427
Synonyms: COXPD54; PRORP-RELATED CONDITION
Parent terms: is a autosomal recessive disease; is a combined oxidative phosphorylation deficiency
Evidence codes: ISO sequence orthology

Genes annotated directly (1):
- Prorp (protein only RNase P catalytic subunit): ISO from OMIM
